Chorismate biosynthesis in Planotetraspora kaengkrachanensis

Class: Metabolic intermediate biosynthesis. Proteins placed by automatic annotation (unreviewed entries).

Sub-pathway: chorismate from D-erythrose 4-phosphate and phosphoenolpyruvate
Step 1 of 7: 3-deoxy-7-phosphoheptulonate synthase (EC 2.5.1.54). Genes: aroH (Pka01_63720, A0A8J3V9A6)
  D-erythrose 4-phosphate + phosphoenolpyruvate + H2O = 7-phospho-2-dehydro-3-deoxy-D-arabino-heptonate + phosphate [RHEA:14717]
Step 2 of 7: 3-dehydroquinate synthase (EC 4.2.3.4). Genes: aroB (Pka01_27950, A0A8J3PT08)
  7-phospho-2-dehydro-3-deoxy-D-arabino-heptonate = 3-dehydroquinate + phosphate [RHEA:21968]
Step 3 of 7: 3-dehydroquinate dehydratase (EC 4.2.1.10). Genes: aroQ (Pka01_27940, A0A8J3PRX5)
  3-dehydroquinate = 3-dehydroshikimate + H2O [RHEA:21096]
Step 5 of 7: shikimate kinase (EC 2.7.1.71). Genes: aroK_1 (Pka01_27960, A0A8J3PSN4)
  shikimate + ATP = 3-phosphoshikimate + ADP + H(+) [RHEA:13121]
Step 6 of 7: 3-phosphoshikimate 1-carboxyvinyltransferase (EC 2.5.1.19). Genes: aroA1 (Pka01_78140, A0A8J3VCC1)
  3-phosphoshikimate + phosphoenolpyruvate = 5-O-(1-carboxyvinyl)-3-phosphoshikimate + phosphate [RHEA:21256]
Step 7 of 7: chorismate synthase (EC 4.2.3.5). Genes: aroC (Pka01_27970, A0A8J3LZM5)
  5-O-(1-carboxyvinyl)-3-phosphoshikimate = chorismate + phosphate [RHEA:21020]
